Organism: Stenotrophomonas chelatiphaga. Proteins placed by automatic annotation (unreviewed entries).

Sub-pathway: XMP from IMP
Step 1 of 1: IMP dehydrogenase (EC 1.1.1.205). Genes: guaB (ABB28_00300, A0A0R0DHI1)
  IMP + NAD(+) + H2O = XMP + NADH + H(+) [RHEA:11708]

Pathway: XMP biosynthesis via de novo pathway (purine metabolism) in Stenotrophomonas chelatiphaga.
